LOXL2
Organism: Homo sapiens
Evidence: text mining, prediction, high-throughput screens or automatic expansion of pathway diagrams; not curated as such by hand
Identifier: Q9Y4K0
Protein name: Lysyl oxidase homolog 2

Text-mined or predicted regulation:
1. Transcription factors without a cited paper, each regulates transcription of LOXL2: BACH2, CBX2, E2F7, FOSL1, FOSL2, JUN, MYOD1, PAX6, PBX3, RUNX2, SMAD3, STAT3, TEAD1, TEAD4, VDR [ReMap, DoRothEA confidence D]; CTCF, EGR1, GATA2, SOX2, STAT1, TFAP2C [PAZAR, DoRothEA confidence D]; EPAS1 [PAZAR, ReMap, DoRothEA confidence B]; ETS1 [ARACNe-GTEx, ReMap, DoRothEA confidence C]; FOS [ENCODE-proximal, PAZAR, DoRothEA confidence D]; GATA3 [JASPAR, PAZAR, DoRothEA confidence C]